Organism: Cucumis sativus L.
Source: MapMan bin assignment (PLAZA 5.0)

Subunit alpha (1):
CsaV3_1G003600

Subunit beta (1):
CsaV3_4G006050

MapMan bin: RNA biosynthesis > RNA polymerase II-dependent transcription > transcription initiation > TFIIe basal transcription factor heterodimer
Identifier: 15.3.3.3
Parent bin: RNA biosynthesis > RNA polymerase II-dependent transcription > transcription initiation
Child terms with annotated genes: RNA biosynthesis > RNA polymerase II-dependent transcription > transcription initiation > TFIIe basal transcription factor heterodimer > subunit alpha (1); RNA biosynthesis > RNA polymerase II-dependent transcription > transcription initiation > TFIIe basal transcription factor heterodimer > subunit beta (1)
